(R)-pantothenate biosynthesis in Cryobacterium lyxosi

Class: Cofactor biosynthesis. Proteins placed by automatic annotation (unreviewed entries).

Sub-pathway: (R)-pantoate from 3-methyl-2-oxobutanoate
Step 1 of 2: 3-methyl-2-oxobutanoate hydroxymethyltransferase (EC 2.1.2.11). Genes: panB (E3T27_09750, A0A4R8ZHH1)
  (6R)-5,10-methylene-5,6,7,8-tetrahydrofolate + 3-methyl-2-oxobutanoate + H2O = 2-dehydropantoate + (6S)-5,6,7,8-tetrahydrofolate [RHEA:11824]
Step 2 of 2: 2-dehydropantoate 2-reductase (EC 1.1.1.169). Genes: E3T27_13175 (A0A4R8ZE73)
  (R)-pantoate + NADP(+) = 2-dehydropantoate + NADPH + H(+) [RHEA:16233]

Sub-pathway: (R)-pantothenate from (R)-pantoate and beta-alanine
Step 1 of 1: pantoate--beta-alanine ligase (AMP-forming) (EC 6.3.2.1). Genes: panC (E3T27_15815, A0A4R8ZCB1)
  (R)-pantoate + beta-alanine + ATP = (R)-pantothenate + AMP + diphosphate + H(+) [RHEA:10912]
